Organism: Streptomyces malaysiensis. Proteins placed by automatic annotation (unreviewed entries).

Member: glutamate--cysteine ligase (EC 6.3.2.2). Genes: egtA (SMF913_26261, A0A2J7YRX8)
  L-cysteine + L-glutamate + ATP = gamma-L-glutamyl-L-cysteine + ADP + phosphate + H(+) [RHEA:13285]
Member: L-histidine N(alpha)-methyltransferase (EC 2.1.1.44). Genes: egtD (SMF913_26264, A0A2J7YSB1)
  L-histidine + 3 S-adenosyl-L-methionine = hercynine + 3 S-adenosyl-L-homocysteine + 3 H(+) [RHEA:38471]
Member: gamma-glutamyl hercynylcysteine S-oxide synthase (EC 1.14.99.50). Genes: egtB (SMF913_26262, A0A2J7YRY7)
  gamma-L-glutamyl-L-cysteine + hercynine + O2 = gamma-L-glutamyl-hercynylcysteine S-oxide + H2O [RHEA:42672]
Member: gamma-glutamyl hercynylcysteine S-oxide hydrolase (EC 3.5.1.118). Genes: egtC (SMF913_26263, A0A291T3C5)
  gamma-L-glutamyl-hercynylcysteine S-oxide + H2O = S-(hercyn-2-yl)-L-cysteine S-oxide + L-glutamate [RHEA:42684]

Pathway: ergothioneine biosynthesis (amino-acid biosynthesis) in Streptomyces malaysiensis.
